One subsystem of EMBL GEMs Acinetobacter defluvii WCHA30, a genome-scale metabolic model of Acinetobacter defluvii WCHA30: 5 reactions and 7 genes.
The model file names no subsystems; reactions are grouped by the subsystem or pathway that their identifiers have in BiGG, VMH, KEGG or MetaCyc, so a group may be only a fragment of its pathway.

- Dihydroxyacetone phosphate -> Methylglyoxal + Phosphate in the cytosol. Methylglyoxal synthase (EC 4.2.3.3), encoded by WP_065994664.1 (can also be spontaneous).
- H+ + Methylglyoxal + NADPH -> Acetol + NADP+ in the cytosol. Aldose reductase (methylglyoxal) (EC 1.1.1.-), encoded by WP_065992473.1.
- H+ + Methylglyoxal + NADPH -> L-Lactaldehyde + NADP+ in the cytosol. L-Lactaldehyde:NADP+ 1-oxidoreductase (EC 1.2.1.49), encoded by WP_065994173.1.
- Reduced glutathione + Methylglyoxal -> (R)-S-Lactoylglutathione in the cytosol. Lactoylglutathione lyase (EC 4.4.1.5), encoded by WP_065991918.1.
- H2O + (R)-S-Lactoylglutathione -> Reduced glutathione + H+ + D-Lactate in the cytosol. Hydroxyacylglutathione hydrolase (EC 3.1.2.6), encoded by WP_065991969.1 or WP_065992258.1 or WP_065994042.1.

Subsystem: Methylglyoxal Metabolism